A KEGG organism pathway
Organism: Octadecabacter antarcticus (Prokaryotes > Bacteria > Alphaproteobacteria > Octadecabacter)
Genes are placed on KEGG's reference pathway by orthology. The organism may not use every step.

## Reactions
* L-Glutamate => L-Glutamyl 5-phosphate. ATP + L-Glutamate <=> ADP + L-Glutamyl 5-phosphate (R00239, EC 2.7.2.11). Catalysed by glutamate 5-kinase: proB1 (OAN307_c26230), proB2 (OAN307_c40980).
* L-Glutamyl 5-phosphate => L-Glutamate 5-semialdehyde. L-Glutamate 5-semialdehyde + Orthophosphate + NADP+ <=> L-Glutamyl 5-phosphate + NADPH + H+ (R03313, EC 1.2.1.41). Catalysed by glutamate-5-semialdehyde dehydrogenase: proA1 (OAN307_c26220), proA2 (OAN307_c41000).

This pathway is Carbapenem biosynthesis - Octadecabacter antarcticus.
KEGG pathway oat00332
Class: Metabolism > Biosynthesis of other secondary metabolites
